UDP-alpha-D-glucuronate biosynthesis in Bradyrhizobium shewense

Class: Nucleotide-sugar biosynthesis. Proteins placed by automatic annotation (unreviewed entries).

Sub-pathway: UDP-alpha-D-glucuronate from UDP-alpha-D-glucose
Step 1 of 1: UDP-glucose 6-dehydrogenase (EC 1.1.1.22). Genes: GA0061098_1001132 (A0A1C3TYQ7), GA0061098_10035 (A0A1C3UZ96)
  UDP-alpha-D-glucose + 2 NAD(+) + H2O = UDP-alpha-D-glucuronate + 2 NADH + 3 H(+) [RHEA:23596]
